Protein ubiquitination in Plenodomus tracheiphilus IPT5

Class: Protein modification. Proteins placed by automatic annotation (unreviewed entries).

Other members. Genes: T440DRAFT_473443 (A0A6A7ANQ5), T440DRAFT_522739 (A0A6A7AQ06), T440DRAFT_278330 (A0A6A7AQH1), T440DRAFT_482948 (A0A6A7ARH9), T440DRAFT_250525 (A0A6A7ARZ9), T440DRAFT_522347 (A0A6A7AUG2), T440DRAFT_214556 (A0A6A7AV88), T440DRAFT_181967 (A0A6A7B105), T440DRAFT_397095 (A0A6A7B4D2), T440DRAFT_121084 (A0A6A7B6H5), T440DRAFT_498355 (A0A6A7BA92), T440DRAFT_465880 (A0A6A7BDA3), T440DRAFT_505839 (A0A6A7BDQ8), T440DRAFT_418092 (A0A6A7BES9), T440DRAFT_515046 (A0A6A7BFY6), T440DRAFT_388774 (A0A6A7BG89), T440DRAFT_440368 (A0A6A7BJW6), T440DRAFT_3157 (A0A6A7BMG2), T440DRAFT_161919 (A0A6A7BNL5)
